Threonine biosynthesis in Ensifer adhaerens Casida A

Genome GCF_000697965.2 (Alphaproteobacteria); 2 of 3 orthologous groups present.

- SrkA, Homoserine kinase (COG2334; EC 2.7.1.39): FA04_RS02740 (WP_034801252.1, 326 aa), FA04_RS14315 (WP_034806506.1, 1018 aa), FA04_RS14325 (WP_034806503.1, 974 aa), FA04_RS25855 (WP_034805825.1, 1010 aa), FA04_RS27415 (WP_034787804.1, 336 aa), FA04_RS33100 (WP_034800402.1, 349 aa)
- ThrC, Threonine synthase (COG0498; EC 4.2.3.1): FA04_RS02780 (WP_034801276.1, 466 aa)
Not found in this genome: ThrB (COG0083)
